One subsystem of phaeogem Ectocarpus subulatus, a genome-scale metabolic model of Ectocarpus subulatus: 3 reactions and 38 genes.

1. beta-D-Glucose 6-phosphate ketol-isomerase
   α-D-glucose 6-phosphate <=> β-D-fructofuranose 6-phosphate  (cytosol)
   Genes: (EsuBft967_7) or (EsuBft63_27) or (EsuBft2514_2) or (EsuBft1651_2) or (EsuBft2331_2) or (EsuBft967_8) or (EsuBft967_9) or (EsuBft967_11) or (EsuBft967_10) or (EsuBft691_7)

2. alpha-D-Glucose 1-phosphate 1,6-phosphomutase
   α-D-glucopyranose 1-phosphate <=> D-glucopyranose 6-phosphate  (cytosol)
   Genes: (EsuBft617_8) or (EsuBft1906_4) or (EsuBft2329_4) or (EsuBft1918_2) or (EsuBft1388_2) or (EsuBft589_3) or (EsuBft1918_3) or (EsuBft617_9) or (EsuBft5218_2) or (EsuBft1918_4) or (EsuBft1918_5) or (EsuBft3354_3) or (EsuBft4898_2) or (EsuBft617_13) or (EsuBft617_12) or (EsuBft3354_2) or (EsuBft589_2) or (EsuBft442_2) or (EsuBft1918_6) or (EsuBft617_10) or (EsuBft617_11)

3. UDP-N-acetyl-D-glucosamine:chitin
   UDP-N-acetyl-α-D-glucosamine + chitin => UDP + chitin  (cytosol)
   Genes: (EsuBft806_3) or (EsuBft100_18) or (EsuBft68_10) or (EsuBft5644_2) or (EsuBft3856_2) or (EsuBft48_10) or (EsuBft1513_4)

Genes: EsuBft806_3, EsuBft100_18, EsuBft68_10, EsuBft5644_2, EsuBft3856_2, EsuBft48_10, EsuBft1513_4, EsuBft967_7, EsuBft63_27, EsuBft2514_2, EsuBft1651_2, EsuBft2331_2, EsuBft967_8, EsuBft967_9, EsuBft967_11, EsuBft967_10, EsuBft691_7, EsuBft617_8, EsuBft1906_4, EsuBft2329_4, EsuBft1918_2, EsuBft1388_2, EsuBft589_3, EsuBft1918_3, EsuBft617_9, EsuBft5218_2, EsuBft1918_4, EsuBft1918_5, EsuBft3354_3, EsuBft4898_2, EsuBft617_13, EsuBft617_12, EsuBft3354_2, EsuBft589_2, EsuBft442_2, EsuBft1918_6, EsuBft617_10, EsuBft617_11

Subsystem: chitin biosynthesis